Organism: Echinochloa crus-galli

Inferred computationally, by protein orthology, from the curated rice pathway; names of forms and residue numbers follow that pathway's proteins.

Steps:

Step 1. 2-hydroxyformononetin+NADPH->(-)-vestitone+NADP+
2-hydroxyformononetin + NADPH + H+ -> (-)-vestitone + NADP+
Takes place in: cytosol
Catalysed by: Homologues of isoflavone reductase homolog IRL (LOC_OS01G01650.1), 2'-hydroxyisoflavone reductase activity (EC 1.3.1.45)
Where:
  Homologues of isoflavone reductase homolog IRL (LOC_OS01G01650.1) = any of scaffold47.361, scaffold47.362, scaffold250.25, scaffold250.23, scaffold47.360, scaffold250.21, scaffold250.24, scaffold163.298, scaffold101.12, scaffold47.363

Genes (10): scaffold101.12, scaffold163.298, scaffold250.21, scaffold250.23, scaffold250.24, scaffold250.25, scaffold47.360, scaffold47.361, scaffold47.362, scaffold47.363

These steps make up the pathway: Medicarpin biosynthesis
Plant Reactome R-ECG-1119453; GO: flavonoid phytoalexin biosynthetic process (GO:0009716)

Part of: Secondary metabolism